Cell cycle organisation > mitosis and meiosis > meiotic recombination > meiotic crossover > class II interference-insensitive crossover pathway > Holliday junction resolvase (SEND1)
Lactuca sativa, MapMan bin assignment (PLAZA 5.0)

Identifier: 13.3.5.5.2.4
Parent bin: Cell cycle organisation > mitosis and meiosis > meiotic recombination > meiotic crossover > class II interference-insensitive crossover pathway

Genes assigned to this bin (1):
- Lsat_1_v5_gn_3_64061
